CTP biosynthesis via de novo pathway in Gossypium barbadense

Class: Pyrimidine metabolism. Proteins placed by automatic annotation (unreviewed entries).

Sub-pathway: CTP from UDP
Step 2 of 2: CTP synthase (glutamine hydrolyzing) (EC 6.3.4.2). Genes: ES319_A01G101700v1 (A0A2P5WSK1), ES319_D13G149200v1 (A0A5J5NLR0), ES319_D12G054100v1 (A0A5J5NU67), ES319_D11G121800v1 (A0A5J5PA52), ES319_D08G049700v1 (A0A5J5Q9P2), ES319_D01G105100v1 (A0A5J5SSU9), ES319_A13G141900v1 (A0A5J5T2Y8), ES319_A12G052200v1 (A0A5J5T697), ES319_A11G119000v1 (A0A5J5TLD0), ES319_A08G046500v1 (A0A5J5UL38)
  UTP + L-glutamine + ATP + H2O = CTP + L-glutamate + ADP + phosphate + 2 H(+) [RHEA:26426]

Not placed at a step:
Other members. Genes: ES319_D11G251600v1 (A0A5J5PFK6), ES319_D11G381500v1 (A0A5J5PJD4), ES319_A11G238400v1 (A0A5J5TRU1), ES319_A11G353600v1 (A0A5J5TWE4)
